Gut microbiome atlas model msp_0643: Purine metabolism
Organism: unclassified Clostridiales 5 (metagenomic species pangenome msp_0643)
54 reactions.
The model file names no subsystems; reactions are grouped by the subsystem or pathway that their identifiers have in BiGG, VMH, KEGG or MetaCyc, so a group may be only a fragment of its pathway.

1. ATP phosphohydrolase (protein-secreting), EC 3.6.1.3, 3.6.1.5, 3.6.1.8, 3.6.1.15, 3.6.3.1, 3.6.3.2, 3.6.3.3, 3.6.3.4, 3.6.3.5, 3.6.3.6, 3.6.3.7, 3.6.3.8, 3.6.3.9, 3.6.3.10, 3.6.3.11, 3.6.3.12, 3.6.3.14, 3.6.3.15, 3.6.3.16, 3.6.3.17, 3.6.3.18, 3.6.3.19, 3.6.3.20, 3.6.3.21, 3.6.3.22, 3.6.3.23, 3.6.3.24, 3.6.3.25, 3.6.3.26, 3.6.3.27, 3.6.3.28, 3.6.3.29, 3.6.3.30, 3.6.3.31, 3.6.3.32, 3.6.3.33, 3.6.3.34, 3.6.3.35, 3.6.3.36, 3.6.3.37, 3.6.3.38, 3.6.3.39, 3.6.3.40, 3.6.3.41, 3.6.3.42, 3.6.3.43, 3.6.3.44, 3.6.3.46, 3.6.3.47, 3.6.3.48, 3.6.3.49, 3.6.3.50, 3.6.3.51, 3.6.3.52, 3.6.3.53, 3.6.4.1, 3.6.4.2, 3.6.4.3, 3.6.4.4, 3.6.4.5, 3.6.4.6, 3.6.4.7, 3.6.4.8, 3.6.4.9, 3.6.4.10, 3.6.4.11, 3.6.1.-
   H2O + ATP -> ADP + Phosphate + H+  (cytosol)

2. ATP:AMP phosphotransferase, EC 2.7.4.3
   ATP + AMP <-> 2 ADP  (cytosol)

3. AMP phosphoribohydrolase, EC 3.2.2.4
   H2O + AMP <-> ribose-5-phosphate + Adenine  (cytosol)

4. AMP:pyrophosphate phosphoribosyltransferase, EC 2.4.2.7, 2.4.2.8
   PRPP + Adenine -> PPi + AMP  (cytosol)

5. Adenosine ribohydrolase, EC 3.2.2.1, 3.2.2.7, 3.2.2.8
   H2O + Adenosine <-> D-Ribose + Adenine  (cytosol)

6. Guanosine ribohydrolase, EC 3.2.2.1, 3.2.2.8
   H2O + Guanosine <-> D-Ribose + Guanine  (cytosol)

7. Inosine ribohydrolase, EC 3.2.2.1, 3.2.2.2, 3.2.2.8
   H2O + Inosine <-> D-Ribose + HYXN  (cytosol)

8. Xanthosine ribohydrolase, EC 3.2.2.1, 3.2.2.8
   H2O + Xanthosine <-> D-Ribose + XAN  (cytosol)

9. XMP:pyrophosphate phosphoribosyltransferase, EC 2.4.2.22, 2.4.2.8
   PRPP + XAN -> PPi + XMP  (cytosol)

10. IMP:NAD+ oxidoreductase, EC 1.1.1.205
   H2O + NAD + IMP <-> NADH + H+ + XMP  (cytosol)

11. Xanthosine-5'-phosphate:ammonia ligase (AMP-forming), EC 6.3.4.1, 6.3.5.2
   ATP + NH3 + XMP <-> PPi + AMP + H+ + GMP  (cytosol)

12. ATP:(d)GMP phosphotransferase, EC 2.7.4.8
   ATP + GMP <-> ADP + GDP  (cytosol)

13. Guanosine 5'-monophosphate phosphohydrolase, EC 3.1.3.5, 3.1.3.5
   H2O + GMP -> Phosphate + H+ + Guanosine  (cytosol)

14. guanosine:orthophosphate ribosyltransferase, EC 2.4.2.1, 2.4.2.15
   Phosphate + H+ + Guanosine <-> Guanine + Ribose 1-phosphate  (cytosol)

15. GMP:pyrophosphate phosphoribosyltransferase, EC 2.4.2.7, 2.4.2.8, 2.4.2.22
   PRPP + Guanine -> PPi + GMP  (cytosol)

16. Deoxyguanosine:orthophosphate ribosyltransferase, EC 2.4.2.1, 2.4.2.4
   Phosphate + H+ + Deoxyguanosine <-> Guanine + deoxyribose-1-phosphate  (cytosol)

17. Deoxyadenosine:orthophosphate ribosyltransferase, EC 2.4.2.1, 2.4.2.4
   Phosphate + H+ + Deoxyadenosine <-> Adenine + deoxyribose-1-phosphate  (cytosol)

18. Adenosine:orthophosphate ribosyltransferase, EC 2.4.2.1
   Phosphate + H+ + Adenosine <-> Adenine + Ribose 1-phosphate  (cytosol)

19. inosine:orthophosphate ribosyltransferase, EC 2.4.2.1, 2.4.2.15
   Phosphate + H+ + Inosine <-> HYXN + Ribose 1-phosphate  (cytosol)

20. IMP:pyrophosphate phosphoribosyltransferase, EC 2.4.2.8
   PRPP + HYXN -> PPi + IMP  (cytosol)

21. Inosine 5'-monophosphate phosphohydrolase, EC 3.1.3.5, 3.1.3.5
   H2O + IMP -> Phosphate + H+ + Inosine  (cytosol)

22. IMP 1,2-hydrolase (decyclizing), EC 3.5.4.10
   H2O + IMP <-> FAICAR  (cytosol)

23. IMP:L-aspartate ligase (GDP-forming), EC 6.3.4.4
   GTP + L-Aspartate + IMP <-> Phosphate + GDP + 2 H+ + Adenylosuccinate  (cytosol)

24. N6-(1,2-Dicarboxyethyl)AMP AMP-lyase, EC 4.3.2.2
   Adenylosuccinate <-> AMP + Fumarate  (cytosol)

25. 1-(5'-Phosphoribosyl)-5-amino-4-(N-succinocarboxamide)-imidazole, EC 4.3.2.2
   SAICAR <-> Fumarate + AICAR  (cytosol)

26. 10-Formyltetrahydrofolate:5'-phosphoribosyl-5-amino-4-, EC 2.1.2.3
   10-Formyltetrahydrofolate + AICAR -> Tetrahydrofolate + FAICAR  (cytosol)

27. Deoxyinosine:orthophosphate ribosyltransferase, EC 2.4.2.1, 2.4.2.4
   Phosphate + H+ + Deoxyinosine <-> HYXN + deoxyribose-1-phosphate  (cytosol)

28. Xanthosine:orthophosphate ribosyltransferase, EC 2.4.2.1
   Phosphate + H+ + Xanthosine <-> XAN + Ribose 1-phosphate  (cytosol)

29. Xanthosine-5'-phosphate:L-glutamine amido-ligase (AMP-forming), EC 6.3.5.2
   H2O + ATP + L-Glutamine + XMP -> PPi + AMP + L-Glutamate + H+ + GMP  (cytosol)

30. Xanthosine 5'-phosphate phosphohydrolase, EC 3.1.3.5, 3.1.3.5
   H2O + XMP -> Phosphate + H+ + Xanthosine  (cytosol)

31. Adenosine 5'-monophosphate phosphohydrolase, EC 3.1.3.5, 3.1.3.5
   H2O + AMP -> Phosphate + H+ + Adenosine  (cytosol)

32. ATP:adenosine 5'-phosphotransferase, EC 2.7.1.20, 2.7.1.74
   ATP + Adenosine -> ADP + AMP  (cytosol)

33. Guanosine 5'-triphosphate pyrophosphohydrolase, EC 3.6.1.8, 3.6.1.19
   H2O + GTP -> PPi + GMP  (cytosol)

34. ATP:GTP 3'-pyrophosphotransferase, EC 2.7.6.5
   ATP + GTP -> AMP + Guanosine 5'-triphosphate,3'-diphosphate  (cytosol)

35. GTP:pyruvate O2-phosphotransferase, EC 2.7.1.40
   GDP + Phosphoenolpyruvate -> Pyruvate + GTP  (cytosol)

36. Inosine 5'-triphosphate pyrophosphohydrolase, EC 3.6.1.8, 3.6.1.19
   H2O + ITP -> PPi + IMP  (cytosol)

37. ADPribose ribophosphohydrolase, EC 3.6.1.13
   H2O + ADPribose -> AMP + ribose-5-phosphate  (cytosol)

38. 5-Phosphoribosylamine:pyrophosphate phosphoribosyltransferase, EC 2.4.2.14
   H2O + L-Glutamine + PRPP -> PPi + L-Glutamate + 5-Phosphoribosylamine  (cytosol)

39. 5-Phospho-D-ribosylamine:glycine ligase (ADP-forming), EC 6.3.4.13
   ATP + Glycine + 5-Phosphoribosylamine -> ADP + Phosphate + H+ + GAR  (cytosol)

40. 10-Formyltetrahydrofolate:5'-phosphoribosylglycinamide, EC 2.1.2.2
   10-Formyltetrahydrofolate + GAR -> H+ + Tetrahydrofolate + N-Formyl-GAR  (cytosol)

41. 5'-Phosphoribosylformylglycinamide:L-glutamine amido-ligase, EC 6.3.5.3
   H2O + ATP + L-Glutamine + N-Formyl-GAR -> ADP + Phosphate + L-Glutamate + H+ + 5'-Phosphoribosylformylglycinamidine  (cytosol)

42. 2-(Formamido)-N1-(5-phosphoribosyl)acetamidine cyclo-ligase, EC 6.3.3.1
   ATP + 5'-Phosphoribosylformylglycinamidine <-> ADP + Phosphate + H+ + AIR  (cytosol)

43. allantoate amidinohydrolase (decarboxylating), EC 3.5.3.9
   H2O + 2 H+ + Allantoate -> CO2 + NH3 + Ureidoglycine  (cytosol)

44. XTP pyrophosphohydrolase, EC 3.6.1.19
   H2O + XTP -> PPi + XMP  (cytosol)

45. 2'-Deoxyinosine-5'-triphosphate pyrophosphohydrolase, EC 3.6.1.19
   H2O + dITP -> PPi + dIMP  (cytosol)

46. 1-(5'-Phosphoribosyl)-5-amino-4-imidazolecarboxamide:pyrophosphate, EC 2.4.2.7
   PRPP + 5-Amino-4-imidazolecarboxyamide -> PPi + AICAR  (cytosol)

47. 1-(5-Phosphoribosyl)-5-amino-4-carboxyimidazole:L-aspartate ligase, EC 6.3.2.6
   ATP + L-Aspartate + 5'-Phosphoribosyl-4-carboxy-5-aminoimidazole -> ADP + Phosphate + 2 H+ + SAICAR  (cytosol)

48. 5-carboxyamino-1-(5-phospho-D-ribosyl)imidazole carboxymutase, EC 5.4.99.18
   5'-Phosphoribosyl-4-carboxy-5-aminoimidazole -> H+ + 5-phosphoribosyl-5-carboxyaminoimidazole  (cytosol)

49. Ribonucleotide reductase: GTP, EC 1.17.4.2
   GTP + trdrd -> H2O + dGTP + trdox  (cytosol)

50. 2'-Deoxyguanosine 5'-triphosphate pyrophosphohydrolase, EC 3.6.1.19
   H2O + dGTP -> PPi + dGMP  (cytosol)

51. 2'-Deoxyguanosine 5'-monophosphate phosphohydrolase, EC 3.1.3.5, 3.1.3.5
   H2O + dGMP -> Phosphate + H+ + Deoxyguanosine  (cytosol)

52. dGTP triphosphohydrolase, EC 3.1.5.1
   H+ + Deoxyguanosine + Triphosphate -> H2O + dGTP  (cytosol)

53. ATP:(d)GMP phosphotransferase, EC 2.7.4.12, 2.7.4.8
   ATP + dGMP <-> ADP + dGDP  (cytosol)

54. dATP:pyruvate O2-phosphotransferase, EC 2.7.1.40
   Phosphoenolpyruvate + dGDP -> Pyruvate + dGTP  (cytosol)